AGORA2 Bacteroides neonati MS4: genome-scale metabolic model of Bacteroides neonati MS4 (version 2.01)
AGORA2 reconstructs the metabolism of human-associated microbes: drafts from KBase/ModelSEED refined with the DEMETER pipeline (Heinken et al. 2023, PMID 36658342).

The model has 1209 reactions, 1121 metabolites and 606 genes. Metabolites by compartment: cytosol 893, extracellular space 114, periplasm 114.

Subsystems (reactions, genes):
- Transport, periplasmatic: 227, 0
- Exchange/demand reaction: 122, 104
- Glycerophospholipid metabolism: 114, 17
- Fatty acid synthesis: 109, 13
- Nucleotide interconversion: 53, 31
- Cell wall biosynthesis: 32, 18
- Lipopolysaccharide biosynthesis: 30, 13
- Folate metabolism: 25, 21
- Glycolysis/gluconeogenesis: 23, 23
- Valine, leucine, and isoleucine metabolism: 22, 10
- Vitamin B12 metabolism: 21, 11
- Arginine and proline metabolism: 20, 18
- Peptide metabolism: 18, 4
- Ubiquinone and other terpenoid-quinone biosynthesis: 18, 5
- Pentose phosphate pathway: 17, 14
- Citric acid cycle: 16, 16
- Methionine and cysteine metabolism: 16, 16
- Glycine, serine, alanine, and threonine metabolism: 16, 20
- Aminosugar metabolism: 15, 34
- NAD metabolism: 14, 12
- Histidine metabolism: 14, 13
- Vitamin B6 metabolism: 13, 8
- Starch and sucrose metabolism: 13, 11
- Terpenoid backbone biosynthesis: 13, 7
- Purine synthesis: 12, 11
- Vitamin B2 metabolism: 12, 11
- Pyrimidine synthesis: 12, 19
- Pyruvate metabolism: 11, 13
- Phenylalanine metabolism: 11, 10
- Fructose and mannose metabolism: 11, 11
- CoA synthesis: 10, 8
- Reactions with no subsystem: 10, 2
- Alanine and aspartate metabolism: 9, 11
- Tryptophan metabolism: 9, 8
- Pyrimidine catabolism: 9, 7
- Glutamate metabolism: 9, 12
- Purine catabolism: 8, 8
- Thiamine metabolism: 7, 8
- Propanoate metabolism: 6, 12
- Pentose and glucuronate interconversions: 5, 4
- Lysine metabolism: 4, 4
- Nucleotide salvage pathway: 4, 3
- Biotin metabolism: 4, 5
- Transport, extracellular: 4, 0
- Cholesterol metabolism: 4, 3
- Sulfur metabolism: 4, 7
- Heme synthesis: 4, 4
- Galactose metabolism: 4, 24
- Inositol phosphate metabolism: 4, 2
- Unassigned: 4, 4
- Fatty acid oxidation: 3, 5
- Urea cycle: 3, 2
- Plant polysaccharide degradation: 3, 1
- Tyrosine metabolism: 3, 6
- ROS detoxification: 3, 6
- Aminobenzoate degradation: 2, 4
- Nucleotide sugar metabolism: 2, 3
- tRNA Charging: 2, 2
- Glyoxylate and dicarboxylate metabolism: 2, 3
- Oxidative phosphorylation: 2, 0
- Others: 2, 2
- Glutathione metabolism: 1, 4
- Beta-alanine metabolism: 1, 1
- Butanoate metabolism: 1, 1
- Methane metabolism: 1, 3
- Tetrahydrobiopterin metabolism: 1, 1
- Miscellaneous: 1, 1
- Drug metabolism: 1, 0
- Biosynthesis of siderophore group nonribosomal peptides: 1, 1
- Squalene and cholesterol synthesis: 1, 2
- Nitrogen metabolism: 1, 0